A KEGG organism pathway
Organism: Eucalyptus grandis (rose gum) (Eukaryotes > Plants > Eudicots > Myrtle family)
Projected from a reference pathway through KEGG orthologs, so not all of it need apply to this organism.

[Reaction sequence 1]
(1) Phytyl diphosphate + Homogentisate => 2-Methyl-6-phytylquinol. Phytyl diphosphate + Homogentisate <=> 2-Methyl-6-phytylquinol + Diphosphate + CO2 (R07500, EC 2.5.1.115). Catalysed by homogentisate phytyltransferase / homogentisate geranylgeranyltransferase: 104437423.
(2) 2-Methyl-6-phytylquinol => 2,3-Dimethyl-5-phytylquinol. 2-Methyl-6-phytylquinol + S-Adenosyl-L-methionine <=> 2,3-Dimethyl-5-phytylquinol + S-Adenosyl-L-homocysteine (R07501, EC 2.1.1.295). Catalysed by MPBQ/MSBQ methyltransferase: 104427271.
(3) 2,3-Dimethyl-5-phytylquinol <=> gamma-Tocopherol (R07502, EC 5.5.1.24). Catalysed by tocopherol cyclase: 104437768.
(4) gamma-Tocopherol => alpha-Tocopherol. S-Adenosyl-L-methionine + gamma-Tocopherol <=> S-Adenosyl-L-homocysteine + alpha-Tocopherol (R07236, EC 2.1.1.95). Catalysed by tocopherol O-methyltransferase: 104424262.
(5) From the product of step 1: 2-Methyl-6-phytylquinol <=> delta-Tocopherol (R07503, EC 5.5.1.24). Catalysed by tocopherol cyclase: 104437768.
(6) delta-Tocopherol => beta-Tocopherol. delta-Tocopherol + S-Adenosyl-L-methionine <=> beta-Tocopherol + S-Adenosyl-L-homocysteine (R07504, EC 2.1.1.95). Catalysed by tocopherol O-methyltransferase: 104424262.
(7) From the substrate of step 1: Geranylgeranyl diphosphate + Homogentisate => 6-Geranylgeranyl-2-methylbenzene-1,4-diol. Geranylgeranyl diphosphate + Homogentisate <=> Diphosphate + 6-Geranylgeranyl-2-methylbenzene-1,4-diol + CO2 (R10708, EC 2.5.1.116). Catalysed by homogentisate phytyltransferase / homogentisate geranylgeranyltransferase: 104437423.
(8) 6-Geranylgeranyl-2-methylbenzene-1,4-diol => 6-Geranylgeranyl-2,3-dimethylbenzene-1,4-diol. S-Adenosyl-L-methionine + 6-Geranylgeranyl-2-methylbenzene-1,4-diol <=> S-Adenosyl-L-homocysteine + 6-Geranylgeranyl-2,3-dimethylbenzene-1,4-diol (R10710, EC 2.1.1.295). Catalysed by MPBQ/MSBQ methyltransferase: 104427271.
(9) 6-Geranylgeranyl-2,3-dimethylbenzene-1,4-diol => gamma-Tocotrienol. gamma-Tocotrienol <=> 6-Geranylgeranyl-2,3-dimethylbenzene-1,4-diol (R10624, EC 5.5.1.24). Catalysed by tocopherol cyclase: 104437768.
(10) gamma-Tocotrienol => alpha-Tocotrienol. S-Adenosyl-L-methionine + gamma-Tocotrienol <=> S-Adenosyl-L-homocysteine + alpha-Tocotrienol (R10491, EC 2.1.1.95). Catalysed by tocopherol O-methyltransferase: 104424262.
(11) From the product of step 7: 6-Geranylgeranyl-2-methylbenzene-1,4-diol => delta-Tocotrienol. delta-Tocotrienol <=> 6-Geranylgeranyl-2-methylbenzene-1,4-diol (R10623, EC 5.5.1.24). Catalysed by tocopherol cyclase: 104437768.
(12) delta-Tocotrienol => beta-Tocotrienol. S-Adenosyl-L-methionine + delta-Tocotrienol <=> S-Adenosyl-L-homocysteine + beta-Tocotrienol (R10492, EC 2.1.1.95). Catalysed by tocopherol O-methyltransferase: 104424262.

[Reaction sequence 2 (genes listed for only part of it)]
(1) Chorismate <=> Isochorismate (R01717, EC 5.4.4.2). Catalysed by menaquinone-specific isochorismate synthase: 104419181; isochorismate synthase / 2-succinyl-5-enolpyruvyl-6-hydroxy-3-cyclohexene-1-carboxylate synthase / 2-succinyl-6-hydroxy-2,4-cyclohexadiene-1-carboxylate synthase / o-succinylbenzoate synthase: 104453859.
(2) Isochorismate => 2-Succinyl-5-enolpyruvyl-6-hydroxy-3-cyclohexene-1-carboxylate. Isochorismate + 2-Oxoglutarate <=> 2-Succinyl-5-enolpyruvyl-6-hydroxy-3-cyclohexene-1-carboxylate + CO2 (R08165, EC 2.2.1.9). Catalysed by isochorismate synthase / 2-succinyl-5-enolpyruvyl-6-hydroxy-3-cyclohexene-1-carboxylate synthase / 2-succinyl-6-hydroxy-2,4-cyclohexadiene-1-carboxylate synthase / o-succinylbenzoate synthase: 104453859.
(3) 2-Succinyl-5-enolpyruvyl-6-hydroxy-3-cyclohexene-1-carboxylate => (1R,6R)-6-Hydroxy-2-succinylcyclohexa-2,4-diene-1-carboxylate. 2-Succinyl-5-enolpyruvyl-6-hydroxy-3-cyclohexene-1-carboxylate <=> (1R,6R)-6-Hydroxy-2-succinylcyclohexa-2,4-diene-1-carboxylate + Pyruvate (R08166, EC 4.2.99.20). Catalysed by isochorismate synthase / 2-succinyl-5-enolpyruvyl-6-hydroxy-3-cyclohexene-1-carboxylate synthase / 2-succinyl-6-hydroxy-2,4-cyclohexadiene-1-carboxylate synthase / o-succinylbenzoate synthase: 104453859.
(4) (1R,6R)-6-Hydroxy-2-succinylcyclohexa-2,4-diene-1-carboxylate => 2-Succinylbenzoate. 2-Succinylbenzoate + H2O <=> (1R,6R)-6-Hydroxy-2-succinylcyclohexa-2,4-diene-1-carboxylate (R04031, EC 4.2.1.113). Catalysed by isochorismate synthase / 2-succinyl-5-enolpyruvyl-6-hydroxy-3-cyclohexene-1-carboxylate synthase / 2-succinyl-6-hydroxy-2,4-cyclohexadiene-1-carboxylate synthase / o-succinylbenzoate synthase: 104453859.
(5) 2-Succinylbenzoate => 2-Succinylbenzoyl-CoA. ATP + 2-Succinylbenzoate + CoA <=> AMP + Diphosphate + 2-Succinylbenzoyl-CoA (R04030, EC 6.2.1.26). Catalysed by o-succinylbenzoate---CoA ligase: 104440701.
(6) 2-Succinylbenzoyl-CoA <=> 1,4-Dihydroxy-2-naphthoyl-CoA. 2-Succinylbenzoyl-CoA <=> 1,4-Dihydroxy-2-naphthoyl-CoA + H2O (R07263, EC 4.1.3.36). Catalysed by naphthoate synthase: 104414191.
(7) 1,4-Dihydroxy-2-naphthoyl-CoA => 1,4-Dihydroxy-2-naphthoate. 1,4-Dihydroxy-2-naphthoyl-CoA + H2O <=> 1,4-Dihydroxy-2-naphthoate + CoA (R07262, EC 3.1.2.28). Catalysed by 1,4-dihydroxy-2-naphthoyl-CoA hydrolase: 104415309, 104415310.
(8) 1,4-Dihydroxy-2-naphthoate => 2-Carboxy-1,4-naphthoquinone. Reaction R12254. No gene is listed for this step.
(9) 2-Carboxy-1,4-naphthoquinone + Phytyl diphosphate => 2-Phytyl-1,4-naphthoquinone. Phytyl diphosphate + 2-Carboxy-1,4-naphthoquinone <=> 2-Phytyl-1,4-naphthoquinone + Diphosphate + CO2 (R12255, EC 2.5.1.130). Catalysed by 2-carboxy-1,4-naphthoquinone phytyltransferase: 104452887, 120291297.
(10) 2-Phytyl-1,4-naphthoquinone => Demethylphylloquinol. 2-Phytyl-1,4-naphthoquinone + NADPH + H+ <=> Demethylphylloquinol + NADP+ (R11061, EC 1.6.5.12). Catalysed by demethylphylloquinone reductase: 104415973.
(11) Demethylphylloquinol => Phylloquinol. Demethylphylloquinol + S-Adenosyl-L-methionine <=> Phylloquinol + S-Adenosyl-L-homocysteine (R04994, EC 2.1.1.329). Catalysed by demethylphylloquinol methyltransferase: 104414166.

[Reaction sequence 3]
(1) Homogentisate + all-trans-Nonaprenyl diphosphate => 2-Methyl-6-solanyl-1,4-benzoquinol. Homogentisate + all-trans-Nonaprenyl diphosphate <=> 2-Methyl-6-solanyl-1,4-benzoquinol + Diphosphate + CO2 (R08782, EC 2.5.1.117). Catalysed by homogentisate solanesyltransferase: 104446383.
(2) 2-Methyl-6-solanyl-1,4-benzoquinol => Plastoquinol-9. S-Adenosyl-L-methionine + 2-Methyl-6-solanyl-1,4-benzoquinol <=> S-Adenosyl-L-homocysteine + Plastoquinol-9 (R10709, EC 2.1.1.295). Catalysed by MPBQ/MSBQ methyltransferase: 104427271.

[Reaction sequence 4 (genes listed for only part of it)]
(1) 4-Hydroxybenzoate + all-trans-Polyprenyl diphosphate => 4-Hydroxy-3-polyprenylbenzoate. all-trans-Polyprenyl diphosphate + 4-Hydroxybenzoate <=> 4-Hydroxy-3-polyprenylbenzoate + Diphosphate (R05000, EC 2.5.1.39). Catalysed by 4-hydroxybenzoate polyprenyltransferase: 104453150.
(2) 4-Hydroxy-3-polyprenylbenzoate => 3,4-Dihydroxy-5-polyprenylbenzoate. 4-Hydroxy-3-polyprenylbenzoate + 2 Reduced [2Fe-2S] ferredoxin + Oxygen + 2 H+ <=> 3,4-Dihydroxy-5-polyprenylbenzoate + 2 Oxidized [2Fe-2S] ferredoxin + H2O (R08770, EC 1.14.15.45). Catalysed by 4-hydroxy-3-polyprenylbenzoate 5-hydroxylase / 2-methoxy-6-polyprenylphenol 4-hydroxylase: 104456051.
(3) 3,4-Dihydroxy-5-polyprenylbenzoate => 3-Methoxy-4-hydroxy-5-polyprenylbenzoate. 3,4-Dihydroxy-5-polyprenylbenzoate + S-Adenosyl-L-methionine <=> 3-Methoxy-4-hydroxy-5-polyprenylbenzoate + S-Adenosyl-L-homocysteine (R08771, EC 2.1.1.114). Catalysed by polyprenyldihydroxybenzoate methyltransferase / 3-demethylubiquinol 3-O-methyltransferase: 104440595.
(4) 3-Methoxy-4-hydroxy-5-polyprenylbenzoate => 2-Polyprenyl-6-methoxyphenol. 3-Methoxy-4-hydroxy-5-polyprenylbenzoate <=> 2-Polyprenyl-6-methoxyphenol + CO2 (R08772, EC 4.1.1.130). Catalysed by 4-hydroxy-3-methoxy-5-polyprenylbenzoate decarboxylase: 104433371.
(5) 2-Polyprenyl-6-methoxyphenol => 2-Methoxy-6-all-trans-polyprenyl-1,4-benzoquinol. 2-Polyprenyl-6-methoxyphenol + 2 Reduced [2Fe-2S] ferredoxin + Oxygen + 2 H+ <=> 2-Methoxy-6-all-trans-polyprenyl-1,4-benzoquinol + 2 Oxidized [2Fe-2S] ferredoxin + H2O (R13426, EC 1.14.15.46). Catalysed by 4-hydroxy-3-polyprenylbenzoate 5-hydroxylase / 2-methoxy-6-polyprenylphenol 4-hydroxylase: 104456051.
(6) 2-Methoxy-6-all-trans-polyprenyl-1,4-benzoquinol => 5-Methoxy-2-methyl-3-(all-trans-polyprenyl)benzene-1,4-diol. S-Adenosyl-L-methionine + 2-Methoxy-6-all-trans-polyprenyl-1,4-benzoquinol <=> S-Adenosyl-L-homocysteine + 5-Methoxy-2-methyl-3-(all-trans-polyprenyl)benzene-1,4-diol (R09737, EC 2.1.1.201). Catalysed by 2-methoxy-6-polyprenyl-1,4-benzoquinol methylase: 104418678, 120288128.
(7) 5-Methoxy-2-methyl-3-(all-trans-polyprenyl)benzene-1,4-diol <=> 2-Polyprenyl-3-methyl-6-methoxy-1,4-benzoquinone. Reaction R13456. No gene is listed for this step.
(8) 2-Polyprenyl-3-methyl-6-methoxy-1,4-benzoquinone => 2-Polyprenyl-3-methyl-5-hydroxy-6-methoxy-1,4-benzoquinone. Reaction R13408. No gene is listed for this step.
(9) 2-Polyprenyl-3-methyl-5-hydroxy-6-methoxy-1,4-benzoquinone <=> Ubiquinone. 2-Polyprenyl-3-methyl-5-hydroxy-6-methoxy-1,4-benzoquinone + S-Adenosyl-L-methionine <=> Ubiquinone + S-Adenosyl-L-homocysteine (R08781, EC 2.1.1.64). Catalysed by polyprenyldihydroxybenzoate methyltransferase / 3-demethylubiquinol 3-O-methyltransferase: 104440595.

[Further reactions]
* Phylloquinone => Phylloquinol. Phylloquinone + NADH + H+ <=> Phylloquinol + NAD+ (R03816, EC 1.6.5.2). Catalysed by NAD(P)H dehydrogenase (quinone): 104432658, 104419766, 104450180, 104441161, 104418817, 120290859.
* Menaquinone => Menaquinol. Menaquinone + H+ + NADH <=> Menaquinol + NAD+ (R02964, EC 1.6.5.2). Catalysed by NAD(P)H dehydrogenase (quinone): 104432658, 104419766, 104450180, 104441161, 104418817, 120290859.
* L-Tyrosine => 3-(4-Hydroxyphenyl)pyruvate. L-Tyrosine + 2-Oxoglutarate <=> 3-(4-Hydroxyphenyl)pyruvate + L-Glutamate (R00734, EC 2.6.1.5). Catalysed by tyrosine aminotransferase: 104440927, 104448486, 120288938.
* 3-(4-Hydroxyphenyl)pyruvate => Homogentisate. 3-(4-Hydroxyphenyl)pyruvate + Oxygen <=> Homogentisate + CO2 (R02521, EC 1.13.11.27). Catalysed by 4-hydroxyphenylpyruvate dioxygenase: 104442261, 104442242, 104442253, 120290330, 120294107.
* 4-Coumarate => p-Coumaroyl-CoA. ATP + 4-Coumarate + CoA <=> AMP + Diphosphate + p-Coumaroyl-CoA (R01616, EC 6.2.1.12). Catalysed by 4-coumarate--CoA ligase: 104424278, 104434065, 104426337, 104426338, 104433684, 104442380, 104437368, 104417080, 104431583, 120292166.
* 2-Hexaprenyl-3-methyl-5-hydroxy-6-methoxy-1,4-benzoquinone => Ubiquinone. 2-Hexaprenyl-3-methyl-5-hydroxy-6-methoxy-1,4-benzoquinone + S-Adenosyl-L-methionine <=> Ubiquinone-6 + S-Adenosyl-L-homocysteine (R02175, EC 2.1.1.64). Catalysed by polyprenyldihydroxybenzoate methyltransferase / 3-demethylubiquinol 3-O-methyltransferase: 104440595.
* trans-Cinnamate => 4-Coumarate. trans-Cinnamate + [Reduced NADPH---hemoprotein reductase] + Oxygen <=> 4-Coumarate + [Oxidized NADPH---hemoprotein reductase] + H2O (R02253, EC 1.14.14.91). Catalysed by trans-cinnamate 4-monooxygenase: 104422338, 104435887.
* S-Adenosyl-L-methionine + 3-Demethylubiquinone-9 <=> S-Adenosyl-L-homocysteine + Ubiquinone-9 (R07235, EC 2.1.1.64). Catalysed by polyprenyldihydroxybenzoate methyltransferase / 3-demethylubiquinol 3-O-methyltransferase: 104440595.
* 2-Polyprenyl-6-methoxyphenol + Oxygen <=> 2-Polyprenyl-6-methoxy-1,4-benzoquinone + H2O (R08773, EC 1.14.13.-). Catalysed by 4-hydroxy-3-polyprenylbenzoate 5-hydroxylase / 2-methoxy-6-polyprenylphenol 4-hydroxylase: 104456051.
* 2-Polyprenyl-6-methoxy-1,4-benzoquinone + S-Adenosyl-L-methionine <=> 2-Polyprenyl-3-methyl-6-methoxy-1,4-benzoquinone + S-Adenosyl-L-homocysteine (R08774). Catalysed by 2-methoxy-6-polyprenyl-1,4-benzoquinol methylase: 104418678, 120288128.

[Compounds on the reference map, across all species]
L-Tyrosine; 4-Hydroxybenzoate; p-Coumaroyl-CoA; Chorismate; Geranyl diphosphate; Geranylgeranyl diphosphate; Ubiquinol; trans-Cinnamate; Homogentisate; 4-Coumarate; Menaquinone; Isochorismate; 3-(4-Hydroxyphenyl)pyruvate; Phylloquinone; alpha-Tocopherol; gamma-Tocopherol; 2-Succinylbenzoate; 4-Hydroxybenzoyl-CoA; 2-Succinylbenzoyl-CoA; Phylloquinol; 1,4-Dihydroxy-2-naphthoate; (R)-3-(4-Hydroxyphenyl)lactate; 4-(beta-D-Glucosyloxy)benzoate; all-trans-Nonaprenyl diphosphate; Phytyl diphosphate; 2-Polyprenylphenol; (1R,6R)-6-Hydroxy-2-succinylcyclohexa-2,4-diene-1-carboxylate; Menaquinol; all-trans-Polyprenyl diphosphate; 4-Hydroxy-3-polyprenylbenzoate; Vitamin K1 epoxide; Spirodilactone; Geranylhydroquinone; 2-Phytyl-1,4-naphthoquinone; delta-Tocopherol; beta-Tocopherol; alpha-Tocotrienol; beta-Tocotrienol; gamma-Tocotrienol; delta-Tocotrienol; 1,4-Dihydroxy-2-naphthoyl-CoA; 2-Methyl-6-phytylquinol; 2,3-Dimethyl-5-phytylquinol; 2-Succinyl-5-enolpyruvyl-6-hydroxy-3-cyclohexene-1-carboxylate; Plastoquinol-9; Futalosine; Dehypoxanthine futalosine; Cyclic dehypoxanthine futalosine; 1,4-Dihydroxy-6-naphthoate; Shikonin; 2-Polyprenyl-6-hydroxyphenol; 2-Polyprenyl-6-methoxyphenol; 3,4-Dihydroxy-5-polyprenylbenzoate; 3-Methoxy-4-hydroxy-5-polyprenylbenzoate; 2-Methyl-6-solanyl-1,4-benzoquinol; Geranyl-hydroxybenzoate; 3''-Hydroxy-geranylhydroquinone; Deoxyshikonin; Dihydroechinofuran; Dihydroshikonofuran; Demethylmenaquinol; 2-Methoxy-6-all-trans-polyprenyl-1,4-benzoquinol; 5-Methoxy-2-methyl-3-(all-trans-polyprenyl)benzene-1,4-diol; 2,3-Epoxymenaquinone; 6-Geranylgeranyl-2-methylbenzene-1,4-diol; 6-Geranylgeranyl-2,3-dimethylbenzene-1,4-diol; 3-[(1-Carboxyvinyl)oxy]benzoate; 6-Amino-6-deoxyfutalosine; Demethylphylloquinol; 3-Demethylubiquinol; 2-Carboxy-1,4-naphthoquinone

Name of this pathway: Ubiquinone and other terpenoid-quinone biosynthesis - Eucalyptus grandis (rose gum)
KEGG pathway egr00130
Class: Metabolism > Metabolism of cofactors and vitamins

Ubiquinone (UQ), also called coenzyme Q, and plastoquinone (PQ) are electron carriers in oxidative phosphorylation and photosynthesis, respectively. The quinoid nucleus of ubiquinone is derived from the shikimate pathway; 4-hydroxybenzoate is directly formed from chorismate in bacteria, while it can be formed from either chorismate or tyrosine in yeast. The following biosynthesis of terpenoid moiety involves reactions of prenylation, decarboxylation, and three hydroxylations alternating with three methylations. The order of these reactions are somewhat different between bacteria and yeast. Phylloquinone (vitamin K1), menaquinone (vitamin K2), and tocopherol (vitamin E) are fat-soluble vitamins. Phylloquinone is a compound present in all photosynthetic plants serving as a cofactor for photosystem I-mediated electron transport. Menaquinone is an obligatory component of the electron-transfer pathway in bacteria.

[Modules complete in this genome]
* Tocopherol/tocotorienol biosynthesis, homogentisate + phytyl/geranylgeranyl-PP => tocopherol/tocotorienol (M00112)
* Phylloquinone biosynthesis, chorismate (+ phytyl-PP) => phylloquinol (M00932)
* Plastoquinone biosynthesis, homogentisate + solanesyl-PP => plastoquinol (M00933)

[Related pathways]
* Oxidative phosphorylation; Phenylalanine, tyrosine and tryptophan biosynthesis; Terpenoid backbone biosynthesis; Phenylpropanoid biosynthesis
